One subsystem of EMBL GEMs Ornithinibacillus halophilus IBRC M 10683, a genome-scale metabolic model of Ornithinibacillus halophilus IBRC M 10683: 7 reactions and 8 genes.
The model file names no subsystems; reactions are grouped by the subsystem or pathway that their identifiers have in BiGG, VMH, KEGG or MetaCyc, so a group may be only a fragment of its pathway.

- 7,8-Dihydrofolate + Nicotinamide adenine dinucleotide phosphate <=> Nicotinamide adenine dinucleotide phosphate - reduced + Folate in the cytosol. Dihydrofolate reductase, encoded by WP_084063190.1.
- ATP + Formate + 5,6,7,8-Tetrahydrofolate => 10-Formyltetrahydrofolate + ADP + Phosphate in the cytosol. Formate-tetrahydrofolate ligase (EC 6.3.4.3), encoded by WP_072887678.1.
- H2O + 5,10-Methenyltetrahydrofolate <=> 10-Formyltetrahydrofolate + H+ in the cytosol. Methenyltetrahydrofolate cyclohydrolase (EC 3.5.4.9), encoded by WP_072887538.1 or WP_072887678.1.
- Glycolaldehyde + H2O + Nicotinamide adenine dinucleotide => Glycolate + 2 H+ + Nicotinamide adenine dinucleotide - reduced in the cytosol. Glycolaldehyde dehydrogenase (EC 1.2.1.21), encoded by WP_072887486.1 or WP_072889481.1 or WP_072891942.1.
- ATP + 2 Amino 4 hydroxy 6 hydroxymethyl 7 8 dihydropteridine => AMP + H+ + 2 Amino 4 hydroxy 6 hydroxymethyl 7 8 dihydropteridine diphosphate in the cytosol. 2-amino-4-hydroxy-6-hydroxymethyldihydropteridine diphosphokinase, encoded by WP_072891150.1.
- 4-Aminobenzoate + 2 Amino 4 hydroxy 6 hydroxymethyl 7 8 dihydropteridine diphosphate => Dihydropteroate + Diphosphate in the cytosol. Dihydropteroate synthase (EC 2.5.1.15), encoded by WP_072891152.1.
- 5,10-Methylenetetrahydrofolate + Nicotinamide adenine dinucleotide phosphate <=> 5,10-Methenyltetrahydrofolate + Nicotinamide adenine dinucleotide phosphate - reduced in the cytosol. Methylenetetrahydrofolate dehydrogenase (NADP) (EC 1.5.1.5), encoded by WP_072887538.1.

Subsystem: Folate Metabolism